Organism: Panicum virgatum
Source: SwitchgrassCyc enzyme list, placed on PMN pathways by enzyme name (computationally predicted pathway/genome database)

Reactions in order:
1. trans-zeatin riboside + H2O + FAD + H+ => adenosine + 3-methyl-4-trans-hydroxy-2-butenal + FADH2 (EC 1.5.99)
   no enzyme is linked to this step in the database
2. cis-zeatin + H2O + FAD + H+ => 3-methyl-4-cis-hydroxy-2-butenal + adenine + FADH2 (EC 1.5.99)
   no enzyme is linked to this step in the database
3. trans-zeatin + H2O + FAD + H+ => adenine + 3-methyl-4-trans-hydroxy-2-butenal + FADH2 (EC 1.5.99)
   enzyme: trans-zeatin:FAD oxidoreductase, encoded by Pavir.1NG116600, Pavir.5NG039700, Pavir.5KG058061
4. isopentenyl adenosine + H2O + FAD + H+ => adenosine + 3-methylbut-2-enal + FADH2 (EC 1.5.99)
   no enzyme is linked to this step in the database
5. N6-dimethylallyladenine + FAD + H2O + H+ => 3-methylbut-2-enal + adenine + FADH2 (EC 1.5.99)
   enzyme: isopentenyladenine:FAD oxidoreductase, encoded by Pavir.7KG253300, Pavir.1NG116600, Pavir.5NG039700, Pavir.5KG058061

Genes (4): Pavir.1NG116600, Pavir.5NG039700, Pavir.5KG058061, Pavir.7KG253300

The pathway described above is: cytokinins degradation

Identifier: PWY-2841
Synonyms: Cytokinins oxidation
Pathway class: Cytokinin Degradation; Metabolic Clusters
Evidence in the reference record: author statement, experimental
References: PMID 11154345, 12721786

Summary (from the reference record of this pathway):
Cytokinins, which are N6-substituted purine derivatives, are a class of plant hormones that plays important physiological roles in plants, from promotion of cell division, to release of lateral buds from apical dominance or delay of senescence. Cytokinin homeostasis is regulated by the rate of biosynthesis, import, conjugation (mainly in the form of glycosides) and degradation. Cytokinins are irreversibly degraded by cytokinin oxidases which catalyse cleavage of the N6-isopentenyl-side chain resulting in formation of adenine-type compounds. Cytokinins isopentenyladenine, zeatins and their ribosides are cleaved in a single enzymatic step by oxidative side chain cleavage. This activity has been recorded in many plants and is thought to plant a key role in controlling cytokinin levels in plants.
